A KEGG organism pathway
Organism: Neisseria mucosa FDAARGOS_260 (Prokaryotes > Bacteria > Betaproteobacteria > Neisseria)
Projected from a reference pathway through KEGG orthologs, so not all of it need apply to this organism.

## Genes
A6J88_10475: amino acid ABC transporter substrate-binding protein [K02424]
A6J88_13490: RNA polymerase sigma factor RpoD [K03086]
rpoN (A6J88_01655): RNA polymerase sigma-54 factor [K03092]

The pathway described above: Flagellar assembly - Neisseria mucosa FDAARGOS_260
KEGG pathway nsi02040
Class: Cellular Processes > Cell motility
